L-cysteine biosynthesis in Ligilactobacillus ceti DSM 22408

Class: Amino-acid biosynthesis. Proteins placed by automatic annotation (unreviewed entries).

Sub-pathway: L-cysteine from L-serine
Step 1 of 2: serine O-acetyltransferase (EC 2.3.1.30). Genes: IV53_GL000754 (A0A0R2KHC9)
  L-serine + acetyl-CoA = O-acetyl-L-serine + CoA [RHEA:24560]
Step 2 of 2: cysteine synthase (EC 2.5.1.47). Genes: IV53_GL000755 (A0A0R2KHB8)
  O-acetyl-L-serine + hydrogen sulfide = L-cysteine + acetate [RHEA:14829]
